One subsystem of EMBL GEMs Trichococcus pasteurii DSM 2381, a genome-scale metabolic model of Trichococcus pasteurii DSM 2381: 6 reactions and 3 genes.
The model file names no subsystems; reactions are grouped by the subsystem or pathway that their identifiers have in BiGG, VMH, KEGG or MetaCyc, so a group may be only a fragment of its pathway.

reaction | equation | compartment | EC | gene rule | PMID
Mevalonate kinase  atp | ATP + R Mevalonate → ADP + H+ + R 5 Phosphomevalonate | cytosol | 2.7.1.36 | WP_086942467.1 | -
Phosphomevalonate kinase | ATP + R 5 Phosphomevalonate → ADP + R 5 Diphosphomevalonate | cytosol | 2.7.4.2 | WP_086942465.1 | -
Diphosphomevalonate decarboxylase | ATP + R 5 Diphosphomevalonate → ADP + CO2 + Isopentenyl diphosphate + Phosphate | cytosol | 4.1.1.33 | WP_086942466.1 | -
Mevalonate kinase  ctp | CTP + R Mevalonate → CDP + H+ + R 5 Phosphomevalonate | cytosol | 2.7.1.36 | WP_086942467.1 | -
Mevalonate kinase  gtp | GTP + R Mevalonate → GDP + H+ + R 5 Phosphomevalonate | cytosol | 2.7.1.36 | WP_086942467.1 | -
Mevalonate kinase  utp | UTP + R Mevalonate → H+ + UDP + R 5 Phosphomevalonate | cytosol | 2.7.1.36 | WP_086942467.1 | -

Subsystem: Sterol Biosynthesis